Pathway: Bacterial chemotaxis - Thioclava nitratireducens
KEGG pathway thw02030
Organism: Thioclava nitratireducens (Prokaryotes > Bacteria > Alphaproteobacteria > Thioclava)
The steps and any description are KEGG's general ones. This genome's genes are matched to them by orthology.
Class: Cellular Processes > Cell motility

Interactions and regulation (reference wiring, genes placed by orthology)
- BMG03_10450 [cheA]/BMG03_12020 [cheA] activates BMG03_10435 [cheY]/BMG03_10455 [cheY]/BMG03_12015 [cheY] and BMG03_10420 [cheB]/BMG03_12045 [cheB]/BMG03_15730 [cheBR] by phosphorylation.
- BMG03_10420 [cheB]/BMG03_12045 [cheB]/BMG03_15730 [cheBR] activates and inhibits BMG03_07605 [mcp] group (BMG03_07605 [mcp], BMG03_10415 [mcp], BMG03_11370 [mcp], BMG03_12030 [mcp]) by demethylation.
- BMG03_07605 [mcp] group activates the complex of BMG03_10445 [cheW]/BMG03_12025 [cheW]/BMG03_12035 [cheW] + BMG03_10450 [cheA]/BMG03_12020 [cheA].
- BMG03_10435 [cheY]/BMG03_10455 [cheY]/BMG03_12015 [cheY] acts indirectly on the complex of BMG03_01145 [fliN]/BMG03_03340 [fliN] + BMG03_03360 [fliM]/BMG03_07765 [fliM] + BMG03_03330 [fliG]/BMG03_08465 [fliG].
- The complex of BMG03_01145 [fliN]/BMG03_03340 [fliN] + BMG03_03360 [fliM]/BMG03_07765 [fliM] + BMG03_03330 [fliG]/BMG03_08465 [fliG] acts indirectly on the complex of BMG03_01175 [motA]/BMG03_03435 [motA] + BMG03_02125 [motB]/BMG03_03200 [motB].
- BMG03_10425 [cheD] activates BMG03_07605 [mcp] group.
- BMG03_12040 [cheR]/BMG03_15730 [cheBR] activates and inhibits BMG03_07605 [mcp] group by methylation.
- BMG03_01145 [fliN]/BMG03_03340 [fliN] inhibits BMG03_10435 [cheY]/BMG03_10455 [cheY]/BMG03_12015 [cheY] by dephosphorylation.
- D-Ribose activates BMG03_05500 [rbsB]/BMG03_10195 [rbsB].
- Dipeptide activates BMG03_11960 [dppA].

Genes
- BMG03_07605: hypothetical protein [K03406]
- BMG03_10415: hypothetical protein [K03406]
- BMG03_11370: hypothetical protein [K03406]
- BMG03_12030: methyl-accepting chemotaxis protein [K03406]
- BMG03_05500: LacI family transcriptional regulator [K10439]
- BMG03_10195: sugar transporter [K10439]
- BMG03_11960: ABC transporter substrate-binding protein [K12368]
- BMG03_10450: chemotaxis protein CheA [K03407; EC 2.7.13.3]
- BMG03_12020: chemotaxis protein CheA [K03407; EC 2.7.13.3]
- BMG03_10445: chemotaxis protein CheW [K03408]
- BMG03_12025: hypothetical protein [K03408]
- BMG03_12035: hypothetical protein [K03408]
- BMG03_10435: hypothetical protein [K03413]
- BMG03_10455: response regulator [K03413]
- BMG03_12015: two-component system response regulator [K03413]
- BMG03_10420: chemotaxis response regulator protein-glutamate methylesterase [K03412; EC 3.1.1.61, 3.5.1.44]
- BMG03_12045: chemotaxis response regulator protein-glutamate methylesterase [K03412; EC 3.1.1.61, 3.5.1.44]
- BMG03_15730: hypothetical protein [K13924; EC 2.1.1.80, 3.1.1.61]
- BMG03_10425: chemotaxis protein CheD [K03411; EC 3.5.1.44]
- BMG03_12040: chemotaxis protein CheR [K00575; EC 2.1.1.80]
- BMG03_03330: flagellar motor switch protein FliG [K02410]
- BMG03_08465: flagellar motor switch protein FliG [K02410]
- BMG03_03360: hypothetical protein [K02416]
- BMG03_07765: hypothetical protein [K02416]
- BMG03_01145: hypothetical protein [K02417]
- BMG03_03340: flagellar motor switch protein FliN [K02417]
- BMG03_01175: flagellar motor stator protein MotA [K02556]
- BMG03_03435: flagellar motor stator protein MotA [K02556]
- BMG03_02125: chemotaxis protein MotB [K02557]
- BMG03_03200: hypothetical protein [K02557]
